Riboflavin biosynthesis in Constantimarinum furrinae

Class: Cofactor biosynthesis. Proteins placed by automatic annotation (unreviewed entries).

Sub-pathway: 2-hydroxy-3-oxobutyl phosphate from D-ribulose 5-phosphate
Step 1 of 1: 3,4-dihydroxy-2-butanone-4-phosphate synthase (EC 4.1.99.12). Genes: ribB (ALE3EI_2520, A0A7G8PXI9)
  D-ribulose 5-phosphate = (2S)-2-hydroxy-3-oxobutyl phosphate + formate + H(+) [RHEA:18457]

Sub-pathway: 5-amino-6-(D-ribitylamino)uracil from GTP
Step 2 of 4: diaminohydroxyphosphoribosylaminopyrimidine deaminase (EC 3.5.4.26); 5-amino-6-(5-phosphoribosylamino)uracil reductase (EC 1.1.1.193). Genes: ALE3EI_2715 (A0A7G8PY26)
  2,5-diamino-6-hydroxy-4-(5-phosphoribosylamino)-pyrimidine + H2O + H(+) = 5-amino-6-(5-phospho-D-ribosylamino)uracil + NH4(+) [RHEA:21868]
  5-amino-6-(5-phospho-D-ribitylamino)uracil + NADP(+) = 5-amino-6-(5-phospho-D-ribosylamino)uracil + NADPH + H(+) [RHEA:17845]

Sub-pathway: riboflavin from 2-hydroxy-3-oxobutyl phosphate and 5-amino-6-(D-ribitylamino)uracil
Step 1 of 2: 6,7-dimethyl-8-ribityllumazine synthase (EC 2.5.1.78). Genes: ribH (ALE3EI_1848, A0A7G8PVN0)
  (2S)-2-hydroxy-3-oxobutyl phosphate + 5-amino-6-(D-ribitylamino)uracil = 6,7-dimethyl-8-(1-D-ribityl)lumazine + phosphate + 2 H2O + H(+) [RHEA:26152]
